# Pyruvate metabolism - Shewanella avicenniae
KEGG pathway savi00620
Organism: Shewanella avicenniae (Prokaryotes > Bacteria > other Gammaproteobacteria > Shewanella)
Projected from a reference pathway through KEGG orthologs, so not all of it need apply to this organism.
Class: Metabolism > Carbohydrate metabolism

[Pyruvate oxidation, pyruvate => acetyl-CoA (module M00307, complete in this genome)]
(1) Pyruvate + Thiamin diphosphate => 2-(alpha-Hydroxyethyl)thiamine diphosphate. Pyruvate + Thiamin diphosphate <=> 2-(alpha-Hydroxyethyl)thiamine diphosphate + CO2 (R00014, EC 1.2.4.1). Catalysed by pyruvate dehydrogenase E1 component: aceE (JYB87_01825).
(2) 2-(alpha-Hydroxyethyl)thiamine diphosphate + Enzyme N6-(lipoyl)lysine <=> [Dihydrolipoyllysine-residue acetyltransferase] S-acetyldihydrolipoyllysine + Thiamin diphosphate (R03270, EC 1.2.4.1). Catalysed by pyruvate dehydrogenase E1 component: aceE.
(3) [Dihydrolipoyllysine-residue acetyltransferase] S-acetyldihydrolipoyllysine <=> Acetyl-CoA + Enzyme N6-(dihydrolipoyl)lysine. Acetyl-CoA + Enzyme N6-(dihydrolipoyl)lysine <=> CoA + [Dihydrolipoyllysine-residue acetyltransferase] S-acetyldihydrolipoyllysine (R02569, EC 2.3.1.12). Catalysed by pyruvate dehydrogenase E2 component (dihydrolipoyllysine-residue acetyltransferase): aceF (JYB87_01830).
Alternative to steps 1-3: Pyruvate => Acetyl-CoA. Pyruvate + CoA + NAD+ <=> Acetyl-CoA + CO2 + NADH + H+ (R00209, EC 1.2.1.104). Catalysed by pyruvate dehydrogenase E1 component: aceE; dihydrolipoyl dehydrogenase: lpdA (JYB87_01835); pyruvate dehydrogenase E2 component (dihydrolipoyllysine-residue acetyltransferase): aceF.
(4) Enzyme N6-(dihydrolipoyl)lysine <=> Enzyme N6-(lipoyl)lysine. Enzyme N6-(dihydrolipoyl)lysine + NAD+ <=> Enzyme N6-(lipoyl)lysine + NADH + H+ (R07618, EC 1.8.1.4). Catalysed by dihydrolipoyl dehydrogenase: lpdA.

[Phosphate acetyltransferase-acetate kinase pathway, acetyl-CoA => acetate (module M00579, complete in this genome)]
(1) Acetyl-CoA <=> Acetyl phosphate. Acetyl-CoA + Orthophosphate <=> CoA + Acetyl phosphate (R00230, EC 2.3.1.8). Catalysed by phosphate acetyltransferase: pta (JYB87_10915).
(2) Acetyl phosphate <=> Acetate. ATP + Acetate <=> ADP + Acetyl phosphate (R00315, EC 2.7.2.1). Catalysed by acetate kinase: JYB87_10910.

[CAM (Crassulacean acid metabolism), dark (module M00168, complete in this genome)]
(1) Phosphoenolpyruvate + CO2 => Oxaloacetate. Orthophosphate + Oxaloacetate <=> H2O + Phosphoenolpyruvate + CO2 (R00345, EC 4.1.1.31). Catalysed by phosphoenolpyruvate carboxylase: ppc (JYB87_17200).
(2) Oxaloacetate <=> (S)-Malate. (S)-Malate + NAD+ <=> Oxaloacetate + NADH + H+ (R00342, EC 1.1.1.37). Catalysed by malate dehydrogenase: mdh (JYB87_14265).

[Further reactions]
(S)-Malate <=> Pyruvate + CO2. (S)-Malate + NADP+ <=> Pyruvate + CO2 + NADPH + H+ (R00216, EC 1.1.1.40). Catalysed by malate dehydrogenase (oxaloacetate-decarboxylating)(NADP+): JYB87_16235.
Pyruvate <=> Phosphoenolpyruvate. ATP + Pyruvate + H2O <=> AMP + Phosphoenolpyruvate + Orthophosphate (R00199, EC 2.7.9.2). Catalysed by pyruvate, water dikinase: ppsA (JYB87_09685).
Phosphoenolpyruvate => Pyruvate. ATP + Pyruvate <=> ADP + Phosphoenolpyruvate (R00200, EC 2.7.1.40). Catalysed by pyruvate kinase: pyk (JYB87_08085).
Acetyl phosphate => Acetate. Acetyl phosphate + H2O <=> Acetate + Orthophosphate (R00317, EC 3.6.1.7). Catalysed by acylphosphatase: JYB87_11590.
Acetyl-CoA + Formate <=> Pyruvate. Acetyl-CoA + Formate <=> CoA + Pyruvate (R00212, EC 2.3.1.54). Catalysed by formate C-acetyltransferase: pflB (JYB87_10895).
Acetate <=> Acetyl adenylate. ATP + Acetate <=> Diphosphate + Acetyl adenylate (R00316, EC 6.2.1.1). Catalysed by acetyl-CoA synthetase: acs (JYB87_09750).
Acetyl adenylate <=> Acetyl-CoA. Acetyl adenylate + CoA <=> AMP + Acetyl-CoA (R00236, EC 6.2.1.1). Catalysed by acetyl-CoA synthetase: acs.
Acetyl-CoA => Acetoacetyl-CoA. 2 Acetyl-CoA <=> CoA + Acetoacetyl-CoA (R00238, EC 2.3.1.9). Catalysed by acetyl-CoA C-acetyltransferase: JYB87_06855.
Acetyl-CoA => (R)-2-Hydroxybutane-1,2,4-tricarboxylate. Acetyl-CoA + H2O + 2-Oxoglutarate <=> (R)-2-Hydroxybutane-1,2,4-tricarboxylate + CoA (R00271, EC 2.3.3.14). Catalysed by homocitrate synthase NifV: nifV (JYB87_02715).
Acetyl-CoA => (S)-Malate. (S)-Malate + CoA <=> Acetyl-CoA + H2O + Glyoxylate (R00472, EC 2.3.3.9). Catalysed by malate synthase: JYB87_06205.
(S)-Malate <=> Pyruvate. (S)-Malate + NAD+ <=> Pyruvate + CO2 + NADH + H+ (R00214, EC 1.1.1.38). Catalysed by malate dehydrogenase (oxaloacetate-decarboxylating): JYB87_15135.
Pyruvate => Oxaloacetate. ATP + Pyruvate + HCO3- <=> ADP + Orthophosphate + Oxaloacetate (R00344, EC 6.4.1.1). Catalysed by pyruvate carboxylase subunit A: JYB87_02955; pyruvate carboxylase subunit B: oadA (JYB87_02960).
Pyruvate => Acetate. Pyruvate + Ubiquinone + H2O <=> Acetate + Ubiquinol + CO2 (R03145, EC 1.2.5.1). Catalysed by pyruvate dehydrogenase (quinone): poxB (JYB87_15850).
Acetyl-CoA => alpha-Isopropylmalate. alpha-Isopropylmalate + CoA <=> Acetyl-CoA + 3-Methyl-2-oxobutanoic acid + H2O (R01213, EC 2.3.3.13). Catalysed by 2-isopropylmalate synthase: leuA (JYB87_01600).
(R)-Lactate => Pyruvate. (R)-Lactate + Acceptor <=> Pyruvate + Reduced acceptor (R00297, EC 1.1.99.6). Catalysed by D-lactate dehydrogenase: JYB87_13760.
(R)-Lactate <=> Pyruvate. (R)-Lactate + NAD+ <=> Pyruvate + NADH + H+ (R00704, EC 1.1.1.28). Catalysed by D-lactate dehydrogenase: JYB87_03945.
Phosphoenolpyruvate => Pyruvate. Nucleoside triphosphate + Pyruvate <=> NDP + Phosphoenolpyruvate (R02320, EC 2.7.1.40). Catalysed by pyruvate kinase: pyk.
(S)-Malate <=> Fumarate. (S)-Malate <=> Fumarate + H2O (R01082, EC 4.2.1.2). Catalysed by fumarate hydratase, class I: JYB87_02935, JYB87_09450.
Fumarate => Succinate. Quinone + Succinate <=> Hydroquinone + Fumarate (R02164, EC 1.3.5.1). Catalysed by succinate dehydrogenase flavoprotein subunit: JYB87_16390; succinate dehydrogenase flavoprotein subunit: frdA (JYB87_14765); succinate dehydrogenase iron-sulfur subunit: JYB87_14760; succinate dehydrogenase subunit C: frdC (JYB87_14755); succinate dehydrogenase subunit D: frdD (JYB87_14750); succinate dehydrogenase iron-sulfur subunit: JYB87_16385; succinate dehydrogenase subunit C: JYB87_16400, JYB87_16395.
Fumarate => Succinate. Succinate + 2 Ferricytochrome c <=> Fumarate + 2 Ferrocytochrome c (R13137, EC 1.3.2.4). Catalysed by fumarate reductase (cytochrome): JYB87_03940.
(S)-Malate <=> Oxaloacetate. (S)-Malate + FAD <=> Oxaloacetate + FADH2 (R01257, EC 1.1.5.4). Catalysed by malate dehydrogenase (quinone): mqo (JYB87_14505), mqo (JYB87_14510).
(S)-Lactate <=> Pyruvate. (S)-Lactate + NAD+ <=> Pyruvate + NADH + H+ (R00703, EC 1.1.1.27). Catalysed by L-lactate dehydrogenase: JYB87_08330.
Ethanol <=> Acetaldehyde. Ethanol + NADP+ <=> Acetaldehyde + NADPH + H+ (R00746, EC 1.1.1.2). Catalysed by alcohol dehydrogenase (NADP+): JYB87_03985, JYB87_11315.
Acetaldehyde <=> Acetyl-CoA. Acetaldehyde + CoA + NAD+ <=> Acetyl-CoA + NADH + H+ (R00228, EC 1.2.1.10). Catalysed by acetaldehyde dehydrogenase / alcohol dehydrogenase: adhE (JYB87_08535).
Acetaldehyde <=> Acetate. Acetaldehyde + NADP+ + H2O <=> Acetate + NADPH + H+ (R00711, EC 1.2.1.-). Catalysed by aldehyde dehydrogenase: JYB87_13860.
Ethanol <=> Acetaldehyde. Ethanol + NAD+ <=> Acetaldehyde + NADH + H+ (R00754, EC 1.1.1.1). Catalysed by S-(hydroxymethyl)glutathione dehydrogenase / alcohol dehydrogenase: JYB87_09715; acetaldehyde dehydrogenase / alcohol dehydrogenase: adhE; alcohol dehydrogenase: yiaY (JYB87_14165).
(R)-S-Lactoylglutathione => (R)-Lactate. (R)-S-Lactoylglutathione + H2O <=> Glutathione + (R)-Lactate (R01736, EC 3.1.2.6). Catalysed by hydroxyacylglutathione hydrolase: gloB (JYB87_08610), JYB87_10700.
(R)-S-Lactoylglutathione <=> Methylglyoxal. (R)-S-Lactoylglutathione <=> Glutathione + Methylglyoxal (R02530, EC 4.4.1.5). Catalysed by lactoylglutathione lyase: gloA (JYB87_07905).

[Compounds on the reference map, across all species]
Pyruvate; Acetyl-CoA; Acetate; Oxaloacetate; Succinate; Formate; Thiamin diphosphate; Phosphoenolpyruvate; Malonyl-CoA; Acetaldehyde; Fumarate; (S)-Malate; (S)-Lactate; Acetyl phosphate; (R)-Lactate; Acetoacetyl-CoA; (S)-Lactaldehyde; Ethanol; Methylglyoxal; (R)-Lactaldehyde; (R)-2-Hydroxybutane-1,2,4-tricarboxylate; (R)-2-Ethylmalate; alpha-Isopropylmalate; Acetylenedicarboxylate; (R)-S-Lactoylglutathione; 2-Hydroxyethylenedicarboxylate; 2-(alpha-Hydroxyethyl)thiamine diphosphate; Acetyl adenylate; 2-Propylmalate; Enzyme N6-(lipoyl)lysine; Enzyme N6-(dihydrolipoyl)lysine; [Dihydrolipoyllysine-residue acetyltransferase] S-acetyldihydrolipoyllysine

[Modules complete in this genome]
Phosphate acetyltransferase-acetate kinase pathway, acetyl-CoA => acetate (M00579)
CAM (Crassulacean acid metabolism), dark (M00168)
Pyruvate oxidation, pyruvate => acetyl-CoA (M00307)

[Related pathways]
Glycolysis / Gluconeogenesis; Citrate cycle (TCA cycle); Fatty acid biosynthesis; Alanine, aspartate and glutamate metabolism; Glycine, serine and threonine metabolism; Valine, leucine and isoleucine biosynthesis; Lysine biosynthesis; Glyoxylate and dicarboxylate metabolism; Propanoate metabolism; Butanoate metabolism; Nicotinate and nicotinamide metabolism
